2799636.3 (emmamglass/ProbioticsAndWomensHealth): Valine, leucine and isoleucine degradation
Organism: Catonella massiliensis
11 reactions and 7 genes.
The model file names no subsystems; reactions are grouped by the subsystem or pathway that their identifiers have in BiGG, VMH, KEGG or MetaCyc, so a group may be only a fragment of its pathway.
Identifiers like aarg:Aargi30884_10040 are KEGG genes, often of other species, which seem to stand in for this genome's matching genes.

1. (S)-Methylmalonate semialdehyde:NAD+ oxidoreductase, EC 1.2.1.3
   3-Oxo-2-methylpropanoate + H2O + NAD <-> Methylmalonate + NADH + 2 H+  (cytosol)
   Genes: aarg:Aargi30884_10040 or cbla:CBLAS_0428

2. Propionyl-Coa Carboxylase, EC 6.4.1.3
   ATP + Propionyl-CoA + H2CO3 -> D-methylmalonyl-CoA + ADP + Phosphate + H+  (cytosol)
   Genes: gyc:GYMC61_0307

3. (2S,3S)-3-hydroxy-2-methylbutanoyl-CoA:NAD+ oxidoreductase, EC 1.1.1.178, 1.1.1.35
   2-methyl-3-hydroxy-butyryl-CoA + NAD <-> 2-Methylacetoacetyl-CoA + NADH + H+  (cytosol)
   Genes: cls:CXIVA_09410

4. 3-Hydroxy-2-methylpropanoate:NAD+ oxidoreductase, EC 1.1.1.31, 1.1.1.35
   (2R)-3-hydroxy-2-methylpropanoate + NAD <-> (2S)-2-methyl-3-oxopropanoate + NADH + H+  (cytosol)
   Genes: cls:CXIVA_09410 or pmut:DPM13_17585

5. Valine Transaminase, EC 2.6.1.42, 2.6.1.6
   L-Valine + 2-Oxoglutarate <-> L-Glutamate + 3-Methyl-2-oxobutanoate  (cytosol)
   Genes: byl:A4V09_14785

6. Isoleucine Transaminase, EC 2.6.1.42
   L-Isoleucine + 2-Oxoglutarate <-> L-Glutamate + 3MOP  (cytosol)
   Genes: byl:A4V09_14785

7. BRANCHED-CHAINAMINOTRANSFERLEU-RXN, EC 2.6.1.42, 2.6.1.6, 2.6.1.67
   L-Leucine + 2-Oxoglutarate <-> L-Glutamate + 4MOP  (cytosol)
   Genes: byl:A4V09_14785

8. 3-methyl-2-oxobutanoate dehydrogenase, 4-Methyl-2-oxopentanoate transforming, EC 1.2.4.4
   4MOP + TPP + H+ <-> 3-Methyl-1-hydroxybutyl-TPP + CO2  (cytosol)
   Genes: vbs:EGM51_15505

9. 3-methyl-2-oxobutanoate dehydrogenase, 3-Methyl-2-oxopentanoate transforming, EC 1.2.4.4
   TPP + H+ + 3MOP <-> 2-Methyl-1-hydroxybutyl-TPP + CO2  (cytosol)
   Genes: vbs:EGM51_15505

10. 3-methyl-2-oxobutanoate dehydrogenase, EC 1.2.4.4
   TPP + H+ + 3-Methyl-2-oxobutanoate <-> CO2 + 2-Methyl-1-hydroxypropyl-TPP  (cytosol)
   Genes: vbs:EGM51_15505

11. 3-methyl-2-oxobutanoate dehydrogenase, 2-Methyl-1-hydroxypropyl-ThPP transforming, EC 1.2.4.4
   2-Methyl-1-hydroxypropyl-TPP + Lipoamide <-> TPP + S-(2-Methylpropionyl)-dihydrolipoamide  (cytosol)
   Genes: vbs:EGM51_15505

Genes: aarg:Aargi30884_10040, cbla:CBLAS_0428, vbs:EGM51_15505, gyc:GYMC61_0307, cls:CXIVA_09410, pmut:DPM13_17585, byl:A4V09_14785